Regulon: Medtr1g006650 targets
Species: Medicago truncatula
Database: PlantRegMap
Method: promoter motif matches that lie in conserved elements or pass the FunTFBS conservation filter

Targets with a functional binding site (FunTFBS) (17):
Medtr5g065100 Medtr2g015680 Medtr1g070035 Medtr4g094248 Medtr1g051425 Medtr8g039340 Medtr1g029400 Medtr3g071495 Medtr4g032540 Medtr1g114520 Medtr4g134330 Medtr5g026810 Medtr7g060710 Medtr6g037570 Medtr6g077880 Medtr7g084600 Medtr0011s0020

Targets with a motif in a conserved element (57):
Medtr1g092905, Medtr3g007795, Medtr2g047852, Medtr7g446340, Medtr7g073480, Medtr3g435230, Medtr4g035357, Medtr2g012740, Medtr5g072090, Medtr7g113900, Medtr8g064130, Medtr1g107145, Medtr1g088735, Medtr2g062930, Medtr0187s0090, Medtr8g088320, Medtr0212s0030, Medtr2g062940, Medtr4g023760, Medtr1g033600, Medtr5g066180, Medtr2g076490, Medtr4g011980, Medtr8g078960, Medtr4g070570,
Medtr3g085330, Medtr1g013800, Medtr2g449950, Medtr4g011990, Medtr4g102910, Medtr4g049400, Medtr7g109200, Medtr4g047580, Medtr4g094390, Medtr2g017440, Medtr4g075290, Medtr2g022910, Medtr1g090743, Medtr4g071130, Medtr4g116770, Medtr3g089100, Medtr3g106530, Medtr3g071150, Medtr4g134250, Medtr1g022150, Medtr1g090310, Medtr8g063690, Medtr5g014400, Medtr5g081450, Medtr4g051375,
Medtr6g087755, Medtr5g045310, Medtr7g099480, Medtr0531s0010, Medtr1g064360, Medtr4g125330, Medtr3g436060
